# Kcnk1
Organism: Rattus norvegicus (translated from human by orthology)
Evidence: text mining, prediction, high-throughput screens or automatic expansion of pathway diagrams; not curated as such by hand
Identifier: Q9Z2T2
Protein name: Potassium channel subfamily K member 1

Text-mined or predicted regulation:
1. Tp53 (Cellular tumor antigen p53) regulates transcription of Kcnk1 [PAZAR, DoRothEA confidence D; PMID 21394211]
2. Transcription factors without a cited paper, each regulates transcription of Kcnk1: A0A0G2JSI8, A0A0G2JXN7, A0A8I6AKC1, A6HIJ2, A6HJ62, A6ILF7, A6IXY6, A6JXS1, Adnp, Atf7, Batf, Bcl11a, Cdx2, Creb1, Crem, E2f5, E2f6, F7EYG9, Fosl1, Foxj2, Foxk2, Grhl2, Ikzf1, Jun, Jund, Mafb, Mafg, Mef2a, Mef2c, Meis2, Mnt, Ncoa2, Nfe2l1, Nrif1, Pdx1, Pknox1, Setdb1, Sox11, Sox6, Tbp, Terf2, Zeb2, Zfp644, Znf143, Znf750 [ReMap, DoRothEA confidence D]; A0A8I5ZMQ8, A6IHU9, Egr1, Foxa1, Prdm14, Runx1 [PAZAR, DoRothEA confidence D]; A6JDG0, Creb3l1, Prdm1 [ARACNe-GTEx, ReMap, DoRothEA confidence C]; Esr1, Fos, Gata2, Gata3 [PAZAR, ReMap, DoRothEA confidence B]; Tcf7 [JASPAR, ReMap, DoRothEA confidence C]; Tfap2c [ARACNe-GTEx, PAZAR, DoRothEA confidence D]